Organism: Cardamine hirsuta
Source: MapMan bin assignment (PLAZA 5.0)

Aspartate oxidase (1):
CARHR198550

Quinolinate synthase (1):
CARHR258410

Quinolinate phosphoribosyl transferase (1):
CARHR143870

MapMan bin: Coenzyme metabolism > NAD/NADP biosynthesis > de-novo pathway
Identifier: 7.9.1
Parent bin: Coenzyme metabolism > NAD/NADP biosynthesis
Child terms with annotated genes: Coenzyme metabolism > NAD/NADP biosynthesis > de-novo pathway > aspartate oxidase (1); Coenzyme metabolism > NAD/NADP biosynthesis > de-novo pathway > quinolinate synthase (1); Coenzyme metabolism > NAD/NADP biosynthesis > de-novo pathway > quinolinate phosphoribosyl transferase (1)
